2591848.3 (emmamglass/ProbioticsAndWomensHealth): Tropane, piperidine and pyridine alkaloid biosynthesis
Organism: Tsukamurella sputi
4 reactions and 3 genes.
The model file names no subsystems; reactions are grouped by the subsystem or pathway that their identifiers have in BiGG, VMH, KEGG or MetaCyc, so a group may be only a fragment of its pathway.
Identifiers like tsm:ASU32_00825 are KEGG genes, often of other species, which seem to stand in for this genome's matching genes.

1. Primary-Amine Oxidase, EC 1.4.3.21
   N-Methylputrescine + O2 => 1-Methylpyrrolinium + NH3 + H2O2  (cytosol)
   Genes: tsm:ASU32_00825 or lse:F1C12_10840

2. Primary-Amine Oxidase, EC 1.4.3.21
   H2O + O2 + Cadaverine => 5-Aminopentanal + NH3 + H2O2  (cytosol)
   Genes: tsm:ASU32_00825 or lse:F1C12_10840

3. (S)-2-Amino-6-Oxohexanoate Hydro-Lyase (Spontaneous), EC 1.4.1.18
   delta1-Piperideine-6-L-carboxylate + H2O + H+ <=> 2-Aminoadipate 6-semialdehyde  (cytosol)
   Genes: tsm:ASU32_21540

4. L-Lysine:NAD+ 6-oxidoreductase (deaminating), EC 1.4.1.18
   H2O + NAD + L-Lysine <=> Allysine + NADH + NH3 + H+  (cytosol)
   Genes: tsm:ASU32_21540

Genes: tsm:ASU32_00825, lse:F1C12_10840, tsm:ASU32_21540